Organism: Brassica rapa
Source: MapMan bin assignment (PLAZA 5.0)

Dehydrogenase (8):
BraA01t04551Z, BraA02t04919Z, BraA03t09678Z, BraA05t23086Z, BraA06t23435Z, BraA08t32294Z, BraA10t44197Z, BraA10t44965Z

MapMan bin: Nutrient uptake > nitrogen assimilation > glutamate deamination
Identifier: 25.1.5
Parent bin: Nutrient uptake > nitrogen assimilation
Child terms with annotated genes: Nutrient uptake > nitrogen assimilation > glutamate deamination > glutamate dehydrogenase (8)
